Pathway: Pentose and glucuronate interconversions - Bradyrhizobium vignae
KEGG pathway bvz00040
Organism: Bradyrhizobium vignae (Prokaryotes > Bacteria > Alphaproteobacteria > Bradyrhizobium)
Derived from the reference map by orthology, which does not show that the pathway is active here.
Class: Metabolism > Carbohydrate metabolism

[Pectin degradation (module M00081, partly present)]
1. Pectin => Pectate. Pectin + n H2O <=> n Methanol + Pectate (R02362, EC 3.1.1.11). Catalysed by pectinesterase: BRAD3257_7190.
2. Pectate => Digalacturonate. Pectate + H2O <=> Digalacturonate + Pectate (R02360, EC 3.2.1.15). Catalysed by polygalacturonase: peh (BRAD3257_7191).
3. Digalacturonate => D-Galacturonate. Reaction R07413. No gene is listed for this step.

[Further reactions]
UDP-glucose <=> UDP-glucuronate. UDP-glucose + H2O + 2 NAD+ <=> UDP-glucuronate + 2 NADH + 2 H+ (R00286, EC 1.1.1.22). Catalysed by UDPglucose 6-dehydrogenase: rkpK (BRAD3257_8562), BRAD3257_2877.
D-Xylulose <=> D-Xylulose 5-phosphate. ATP + D-Xylulose <=> ADP + D-Xylulose 5-phosphate (R01639, EC 2.7.1.17). Catalysed by xylulokinase: xylB (BRAD3257_8604).
D-Glucose 1-phosphate => UDP-glucose. UTP + D-Glucose 1-phosphate <=> Diphosphate + UDP-glucose (R00289, EC 2.7.7.9). Catalysed by UTP--glucose-1-phosphate uridylyltransferase: exoN (BRAD3257_8135).
D-Fructuronate <=> D-Mannonate. D-Mannonate + NAD+ <=> D-Fructuronate + NADH + H+ (R02454, EC 1.1.1.57). Catalysed by fructuronate reductase: yeiQ (BRAD3257_2431).
D-Mannonate <=> 2-Dehydro-3-deoxy-D-gluconate. D-Mannonate <=> 2-Dehydro-3-deoxy-D-gluconate + H2O (R05606, EC 4.2.1.8). Catalysed by mannonate dehydratase: uxuA (BRAD3257_2437).
D-Xylose => D-Xylonolactone. D-Xylose + NAD+ <=> D-Xylonolactone + NADH + H+ (R01429, EC 1.1.1.175). Catalysed by D-xylose 1-dehydrogenase: BRAD3257_4200.
D-Xylonate <=> 2-Dehydro-3-deoxy-D-xylonate. D-Xylonate <=> 2-Dehydro-3-deoxy-D-xylonate + H2O (R02429, EC 4.2.1.82). Catalysed by xylonate dehydratase: araC (BRAD3257_5133).
2,5-Dioxopentanoate => 2-Oxoglutarate. 2,5-Dioxopentanoate + NAD+ + H2O <=> 2-Oxoglutarate + NADH + H+ (R11768, EC 1.2.1.-). Catalysed by alpha-ketoglutaric semialdehyde dehydrogenase: ycbD (BRAD3257_3236).
D-Xylose <=> D-Xylulose (R01432, EC 5.3.1.5). Catalysed by xylose isomerase: xylA (BRAD3257_8603).
Pectate => D-Galacturonate. Pectate + H2O <=> D-Galacturonate + Pectate (R01982, EC 3.2.1.15). Catalysed by polygalacturonase: peh.
4-Deoxy-L-threo-hex-4-enopyranuronate <=> 5-Dehydro-4-deoxy-D-glucuronate (R13196, EC 4.2.99.25). Catalysed by unsaturated pyranuronate lyase: BRAD3257_0644.
2-Dehydro-3-deoxy-D-gluconate <=> (4S)-4,6-Dihydroxy-2,5-dioxohexanoate. 2-Dehydro-3-deoxy-D-gluconate + NAD+ <=> (4S)-4,6-Dihydroxy-2,5-dioxohexanoate + NADH + H+ (R01542, EC 1.1.1.127). Catalysed by 2-dehydro-3-deoxy-D-gluconate 5-dehydrogenase: kduD (BRAD3257_4685).
D-Ribulose 5-phosphate <=> D-Xylulose 5-phosphate (R01529, EC 5.1.3.1). Catalysed by ribulose-phosphate 3-epimerase: rpe (BRAD3257_6449), cbbE (BRAD3257_3426).
D-Ribulose <=> D-Ribulose 5-phosphate. ATP + D-Ribulose <=> ADP + D-Ribulose 5-phosphate (R01526, EC 2.7.1.47). Catalysed by D-ribulokinase: BRAD3257_5465.
D-Ribulose 1-phosphate <=> Glycerone phosphate + Glycolaldehyde (R12696, EC 4.1.2.17). Catalysed by L-fuculose-phosphate aldolase: fucA (BRAD3257_2979).
